# Quorum sensing - eko
KEGG pathway eko02024
Organism: eko
Genes are placed on KEGG's reference pathway by orthology. The organism may not use every step.
Class: Cellular Processes > Cellular community - prokaryotes

Quorum sensing (QS) is a regulatory system that allows bacteria to share information about cell density and adjust gene expression accordingly. All QS bacteria produce and release chemical signal molecules called autoinducers (AIs) that increase in concentration as a function of cell density. The most commonly studied AIs belong to one of the following three categories: acylated homoserine lactones, also referred to as AI-1, used by Gram-negative bacteria; peptide signals, used by Gram-positive bacteria; and AI-2, used by both Gram-negative and Gram-positive bacteria. QS can be divided into at least 4 steps: production of AIs by the bacterial cell; release of AIs, either actively or passively, into the surrounding environment; recognition of AIs by specific receptors; and leading to changes in gene regulation once they exceed a threshold concentration. The processes controlled by QS include virulence, competence, conjugation, antibiotic production, motility, sporulation, and biofilm formation.

[Interactions and regulation (reference wiring, genes placed by orthology)]
- EKO11_0692 [qseC] activates EKO11_0693 [qseB], EKO11_3185 [kdpE] and EKO11_1179 [glrR] by phosphorylation.
- EKO11_0693 [qseB] induces expression of EKO11_1876 [flhD] and EKO11_1877 [flhC].
- EKO11_1177 [glrK] activates EKO11_1179 [glrR] by phosphorylation.
- EKO11_1083 [luxS] is linked to R-THMF (relation type not given).
- R-THMF is linked to EKO11_2304 [lsrR] (relation type not given).
- EKO11_2304 [lsrR] represses expression of EKO11_2303 [lsrA], EKO11_2300 [lsrB], EKO11_2302 [lsrC], EKO11_2301 [lsrD], EKO11_2299 [lsrF], EKO11_2298 [lsrG], EKO11_2305 [lsrK] and EKO11_2304 [lsrR].
- EKO11_1858 [sdiA] induces expression of EKO11_2326 [gadB]/EKO11_0222 [gadB] and EKO11_2328 [gadC].
- EKO11_0387 [crp] induces expression of EKO11_4274 [zur].

[Genes]
- EKO11_1083: quorum-sensing autoinducer 2 (AI-2), LuxS [K07173; EC 4.4.1.21]
- EKO11_4140: RNA chaperone Hfq [K03666]
- EKO11_2587: anthranilate synthase component I [K01657; EC 4.1.3.27]
- EKO11_1138: phospho-2-dehydro-3-deoxyheptonate aldolase [K01626; EC 2.5.1.54]
- EKO11_2071: phospho-2-dehydro-3-deoxyheptonate aldolase [K01626; EC 2.5.1.54]
- EKO11_3132: phospho-2-dehydro-3-deoxyheptonate aldolase [K01626; EC 2.5.1.54]
- EKO11_0692: integral membrane sensor signal transduction histidine kinase [K07645; EC 2.7.13.3]
- EKO11_0693: two component transcriptional regulator, winged helix family [K07666]
- EKO11_1177: integral membrane sensor signal transduction histidine kinase [K07711; EC 2.7.13.3]
- EKO11_1179: putative two component, sigma54 specific, transcriptional regulator [K07715]
- EKO11_1876: flagellar transcriptional activator [K02403]
- EKO11_1877: flagellar transcriptional activator FlhC [K02402]
- EKO11_3185: two component transcriptional regulator, winged helix family [K07667]
- EKO11_1858: transcriptional regulator, LuxR family [K07782]
- EKO11_2326: glutamate decarboxylase [K01580; EC 4.1.1.15]
- EKO11_0222: glutamate decarboxylase [K01580; EC 4.1.1.15]
- EKO11_2328: glutamate/g-aminobutyrate antiporter [K20265]
- EKO11_2300: AI2 transporter protein LsrB, periplasmic-binding component of ABC superfamily [K10555]
- EKO11_2302: inner-membrane translocator [K10556]
- EKO11_2301: inner-membrane translocator [K10557]
- EKO11_2303: ABC transporter related protein [K10558]
- EKO11_2305: Carbohydrate kinase, FGGY-like protein [K11216; EC 2.7.1.189]
- EKO11_2304: transcriptional regulator, DeoR family [K11531]
- EKO11_2299: deoxyribose-phosphate aldolase/phospho-2-dehydro-3-deoxyheptonate aldolase [K08321; EC 2.3.1.245]
- EKO11_2298: Antibiotic biosynthesis monooxygenase [K11530; EC 5.3.1.32]
- EKO11_2379: extracellular solute-binding protein family 1 [K02055]
- EKO11_2376: binding-protein-dependent transport systems inner membrane component [K02053]
- EKO11_2377: binding-protein-dependent transport systems inner membrane component [K02054]
- EKO11_2378: ABC transporter related protein [K02052]
- EKO11_0281: Extracellular ligand-binding receptor [K01999]
- EKO11_0285: Extracellular ligand-binding receptor [K01999]
- EKO11_0286: inner-membrane translocator [K01997]
- EKO11_0287: inner-membrane translocator [K01998]
- EKO11_0288: ABC transporter related protein [K01995]
- EKO11_0289: ABC transporter related protein [K01996]
- EKO11_1823: regulatory protein LuxR [K07781]
- EKO11_2565: diguanylate cyclase/phosphodiesterase with PAS/PAC sensor(s) [K14051; EC 3.1.4.52]
- EKO11_1968: AMP-dependent synthetase and ligase [K01897; EC 6.2.1.3]
- EKO11_0387: transcriptional regulator, Crp/Fnr family [K10914]
- EKO11_4274: ferric uptake regulator, Fur family [K09823]
- EKO11_2574: GTP cyclohydrolase II [K01497; EC 3.5.4.25]
- EKO11_3435: riboflavin biosynthesis protein RibD [K11752; EC 3.5.4.26, 1.1.1.193]
- EKO11_2372: protein of unknown function DUF606 [K09936]
- EKO11_2518: extracellular solute-binding protein family 5 [K15580]
- EKO11_2609: extracellular solute-binding protein family 5 [K15580]
- EKO11_2608: binding-protein-dependent transport systems inner membrane component [K15581]
- EKO11_2607: binding-protein-dependent transport systems inner membrane component [K15582]
- EKO11_2606: oligopeptide/dipeptide ABC transporter, ATPase subunit [K15583]
- EKO11_2605: oligopeptide/dipeptide ABC transporter, ATPase subunit [K10823]
- EKO11_2333: extracellular solute-binding protein family 5 [K02035]
- EKO11_2334: binding-protein-dependent transport systems inner membrane component [K02033]
- EKO11_2335: binding-protein-dependent transport systems inner membrane component [K02034]
- EKO11_2336: oligopeptide/dipeptide ABC transporter, ATPase subunit [K02031]
- EKO11_2337: oligopeptide/dipeptide ABC transporter, ATPase subunit [K02032]
- EKO11_4644: membrane protein insertase, YidC/Oxa1 family domain containing [K03217]
- EKO11_4340: preprotein translocase, SecE subunit [K03073]
- EKO11_0543: preprotein translocase, SecG subunit [K03075]
- EKO11_0431: preprotein translocase, SecY subunit [K03076]
- EKO11_3442: preprotein translocase, YajC subunit [K03210]
- EKO11_3816: preprotein translocase, SecA subunit [K03070; EC 7.4.2.8]
- EKO11_0277: signal recognition particle-docking protein FtsY [K03110]
- EKO11_0111: protein-export protein SecB [K03071]
- EKO11_1129: signal recognition particle protein [K03106; EC 3.6.5.4]
